Organism: Metallosphaera tengchongensis. Proteins placed by automatic annotation (unreviewed entries).

Sub-pathway: dUMP from dCTP (dUTP route)
Step 1 of 2: dCTP deaminase (EC 3.5.4.13). Genes: dcd (GWK48_06010, A0A6N0NT22)
  dCTP + H2O + H(+) = dUTP + NH4(+) [RHEA:22680]

Pathway: dUMP biosynthesis (pyrimidine metabolism) in Metallosphaera tengchongensis.
